Organism: Pseudorhodobacter turbinis S12M18, genome GCF_005234135.1 (Alphaproteobacteria); 1 of 7 orthologous groups of one pathway present.

- DotG, Type IVB secretion/DNA transfer system protein DotG/IcmE, contains pentapeptide repeats (COG1357): EOK75_RS03205 (WP_137192545.1, 105 aa)
Not found in this genome: DotC (COG6034), DotD (COG6035), DotE (COG6036), DotF (COG6037), DotH (COG6038), DotN (COG6039)

Pathway or system: Type IVB secretion/DNA transfer system.
